Paraburkholderia_fungorum_MAG_06_testmultiplegenomes (TheMEMOLab/SalmonMicrobialGenomeAtlas_SMGA): D-Alanine metabolism
Organism: Paraburkholderia fungorum
3 reactions and 3 genes.
The model file names no subsystems; reactions are grouped by the subsystem or pathway that their identifiers have in BiGG, VMH, KEGG or MetaCyc, so a group may be only a fragment of its pathway.

1. alanine racemase (R_rxn00283), EC 5.1.1.1
   L-Alanine <-> D-Alanine  (cytosol)
   Genes: Paraburkholderia_fungorum_MAG_06__testmultiplegenomes.RAST.CDS.2040

2. D Alanine 2 oxoglutarate aminotransferase (R_rxn00849), EC 2.6.1.21
   2-Oxoglutarate + D-Alanine <-> Pyruvate + D-Glutamate  (cytosol)
   Genes: Paraburkholderia_fungorum_MAG_06__testmultiplegenomes.RAST.CDS.913

3. D alanine D alanine ligase ADP forming (R_rxn00851), EC 6.3.2.4
   ATP + 2 D-Alanine -> H+ + ADP + Phosphate + D-Alanyl-D-alanine  (cytosol)
   Genes: Paraburkholderia_fungorum_MAG_06__testmultiplegenomes.RAST.CDS.1282